Aminoacyl-tRNA biosynthesis - Phenylobacterium zucineum
KEGG pathway pzu00970
Organism: Phenylobacterium zucineum (Prokaryotes > Bacteria > Alphaproteobacteria > Phenylobacterium)
Genes are placed on KEGG's reference pathway by orthology. The organism may not use every step.
Class: Genetic Information Processing > Translation

[Reactions]
  L-Tyrosine => L-Tyrosyl-tRNA(Tyr). ATP + L-Tyrosine + tRNA(Tyr) <=> AMP + Diphosphate + L-Tyrosyl-tRNA(Tyr) (R02918, EC 6.1.1.1). Catalysed by tyrosyl-tRNA synthetase: tyrS (PHZ_c1835).
  L-Alanine => L-Alanyl-tRNA. ATP + L-Alanine + tRNA(Ala) <=> AMP + Diphosphate + L-Alanyl-tRNA (R03038, EC 6.1.1.7). Catalysed by alanyl-tRNA synthetase: alaS (PHZ_c0987).
  L-Arginine => L-Arginyl-tRNA(Arg). ATP + L-Arginine + tRNA(Arg) <=> AMP + Diphosphate + L-Arginyl-tRNA(Arg) (R03646, EC 6.1.1.19). Catalysed by arginyl-tRNA synthetase: argS (PHZ_c2895).
  L-Asparaginyl-tRNA(Asn) => L-Aspartyl-tRNA(Asn). L-Asparaginyl-tRNA(Asn) + L-Glutamate + Orthophosphate + ADP <=> L-Aspartyl-tRNA(Asn) + L-Glutamine + ATP + H2O (R04212, EC 6.3.5.6). Catalysed by aspartyl-tRNA(Asn)/glutamyl-tRNA(Gln) amidotransferase subunit A: PHZ_c1153, gatA (PHZ_c1324), PHZ_p0309; aspartyl-tRNA(Asn)/glutamyl-tRNA(Gln) amidotransferase subunit B: gatB (PHZ_c1326); aspartyl-tRNA(Asn)/glutamyl-tRNA(Gln) amidotransferase subunit C: gatC (PHZ_c1323).
  L-Cysteine => L-Cysteinyl-tRNA(Cys). ATP + L-Cysteine + tRNA(Cys) <=> AMP + Diphosphate + L-Cysteinyl-tRNA(Cys) (R03650, EC 6.1.1.16). Catalysed by cysteinyl-tRNA synthetase: cysS (PHZ_c0418).
  Glutaminyl-tRNA => L-Glutamyl-tRNA(Gln). Glutaminyl-tRNA + L-Glutamate + Orthophosphate + ADP <=> L-Glutamyl-tRNA(Gln) + L-Glutamine + ATP + H2O (R03905, EC 6.3.5.7). Catalysed by aspartyl-tRNA(Asn)/glutamyl-tRNA(Gln) amidotransferase subunit A: PHZ_c1153, gatA, PHZ_p0309; aspartyl-tRNA(Asn)/glutamyl-tRNA(Gln) amidotransferase subunit B: gatB; aspartyl-tRNA(Asn)/glutamyl-tRNA(Gln) amidotransferase subunit C: gatC.
  Glycine => Glycyl-tRNA(Gly). ATP + Glycine + tRNA(Gly) <=> AMP + Diphosphate + Glycyl-tRNA(Gly) (R03654, EC 6.1.1.14). Catalysed by glycyl-tRNA synthetase alpha chain: glyQ (PHZ_c1364); glycyl-tRNA synthetase beta chain: glyS (PHZ_c1365).
  L-Histidine => L-Histidyl-tRNA(His). ATP + L-Histidine + tRNA(His) <=> AMP + Diphosphate + L-Histidyl-tRNA(His) (R03655, EC 6.1.1.21). Catalysed by histidyl-tRNA synthetase: hisS (PHZ_c0332).
  L-Isoleucine => L-Isoleucyl-tRNA(Ile). ATP + L-Isoleucine + tRNA(Ile) <=> AMP + Diphosphate + L-Isoleucyl-tRNA(Ile) (R03656, EC 6.1.1.5). Catalysed by isoleucyl-tRNA synthetase: ileS (PHZ_c3161).
  L-Leucine => L-Leucyl-tRNA. ATP + L-Leucine + tRNA(Leu) <=> AMP + Diphosphate + L-Leucyl-tRNA (R03657, EC 6.1.1.4). Catalysed by leucyl-tRNA synthetase: leuS (PHZ_c3517).
  L-Lysine => L-Lysyl-tRNA. ATP + L-Lysine + tRNA(Lys) <=> AMP + Diphosphate + L-Lysyl-tRNA (R03658, EC 6.1.1.6). Catalysed by lysyl-tRNA synthetase, class I: lysS (PHZ_c3352).
  L-Methionine => L-Methionyl-tRNA. ATP + L-Methionine + tRNA(Met) <=> AMP + Diphosphate + L-Methionyl-tRNA (R03659, EC 6.1.1.10). Catalysed by methionyl-tRNA synthetase: metG (PHZ_c1207).
  L-Methionyl-tRNA + 10-Formyltetrahydrofolate <=> Tetrahydrofolate + N-Formylmethionyl-tRNA (R03940, EC 2.1.2.9). Catalysed by methionyl-tRNA formyltransferase: fmt (PHZ_c0377).
  L-Phenylalanine => L-Phenylalanyl-tRNA(Phe). ATP + L-Phenylalanine + tRNA(Phe) <=> AMP + Diphosphate + L-Phenylalanyl-tRNA(Phe) (R03660, EC 6.1.1.20). Catalysed by phenylalanyl-tRNA synthetase alpha chain: pheS (PHZ_c2977); phenylalanyl-tRNA synthetase beta chain: pheT (PHZ_c2978).
  L-Proline => L-Prolyl-tRNA(Pro). ATP + L-Proline + tRNA(Pro) <=> AMP + Diphosphate + L-Prolyl-tRNA(Pro) (R03661, EC 6.1.1.15). Catalysed by prolyl-tRNA synthetase: proS (PHZ_c1785).
  L-Serine => L-Seryl-tRNA(Ser). ATP + L-Serine + tRNA(Ser) <=> AMP + Diphosphate + L-Seryl-tRNA(Ser) (R03662, EC 6.1.1.11). Catalysed by seryl-tRNA synthetase: serS (PHZ_c1960).
  L-Threonine => L-Threonyl-tRNA(Thr). ATP + L-Threonine + tRNA(Thr) <=> AMP + Diphosphate + L-Threonyl-tRNA(Thr) (R03663, EC 6.1.1.3). Catalysed by threonyl-tRNA synthetase: thrS (PHZ_c0423).
  L-Tryptophan => L-Tryptophanyl-tRNA(Trp). ATP + L-Tryptophan + tRNA(Trp) <=> AMP + Diphosphate + L-Tryptophanyl-tRNA(Trp) (R03664, EC 6.1.1.2). Catalysed by tryptophanyl-tRNA synthetase: trpS (PHZ_c3460).
  L-Valine => L-Valyl-tRNA(Val). ATP + L-Valine + tRNA(Val) <=> AMP + Diphosphate + L-Valyl-tRNA(Val) (R03665, EC 6.1.1.9). Catalysed by valyl-tRNA synthetase: valS (PHZ_c1344).
  L-Aspartate => L-Aspartyl-tRNA(Asp). tRNA(Asp) + L-Aspartate + ATP <=> L-Aspartyl-tRNA(Asp) + Diphosphate + AMP (R05577, EC 6.1.1.12). Catalysed by aspartyl-tRNA synthetase: aspS (PHZ_c1857).
  L-Glutamate => L-Glutamyl-tRNA(Glu). tRNA(Glu) + L-Glutamate + ATP <=> L-Glutamyl-tRNA(Glu) + Diphosphate + AMP (R05578, EC 6.1.1.17). Catalysed by glutamyl-tRNA synthetase: gltX (PHZ_c1764).
  L-Serine => L-Seryl-tRNA(Sec). ATP + L-Serine + tRNA(Sec) <=> AMP + Diphosphate + L-Seryl-tRNA(Sec) (R08218, EC 6.1.1.11). Catalysed by seryl-tRNA synthetase: serS.

[Other genes on the map]
  PHZ_t0004: tRNA-Ala [K14218]
  PHZ_t0041: tRNA-Ala [K14218]
  PHZ_t0009: tRNA-Ala [K14218]
  PHZ_t0002: tRNA-Arg [K14219]
  PHZ_t0007: tRNA-Arg [K14219]
  PHZ_t0005: tRNA-Arg [K14219]
  PHZ_t0020: tRNA-Arg [K14219]
  PHZ_t0027: tRNA-Asn [K14220]
  PHZ_t0025: tRNA-Asp [K14221]
  PHZ_t0017: tRNA-Cys [K14222]
  PHZ_t0034: tRNA-Gln [K14223]
  PHZ_t0022: tRNA-Glu [K14224]
  PHZ_t0001: tRNA-Gly [K14225]
  PHZ_t0037: tRNA-Gly [K14225]
  PHZ_t0013: tRNA-Gly [K14225]
  PHZ_t0030: tRNA-His [K14226]
  PHZ_t0008: tRNA-Ile [K14227]
  PHZ_t0036: tRNA-Leu [K14228]
  PHZ_t0003: tRNA-Leu [K14228]
  PHZ_t0024: tRNA-Leu [K14228]
  PHZ_t0015: tRNA-Leu [K14228]
  PHZ_t0029: tRNA-Lys [K14229]
  PHZ_t0018: tRNA-Lys [K14229]
  PHZ_t0006: tRNA-Met [K14230]
  PHZ_t0010: tRNA-Met [K14230]
  PHZ_t0033: tRNA-Met [K14230]
  PHZ_t0031: tRNA-Phe [K14231]
  PHZ_t0021: tRNA-Pro [K14232]
  PHZ_t0023: tRNA-Pro [K14232]
  PHZ_t0035: tRNA-Pro [K14232]
  PHZ_t0019: tRNA-Ser [K14233]
  PHZ_t0038: tRNA-Ser [K14233]
  PHZ_t0016: tRNA-Ser [K14233]
  PHZ_t0040: tRNA-Ser [K14233]
  PHZ_t0032: tRNA-Thr [K14234]
  PHZ_t0011: tRNA-Thr [K14234]
  PHZ_t0042: tRNA-Thr [K14234]
  PHZ_t0014: tRNA-Trp [K14235]
  PHZ_t0012: tRNA-Tyr [K14236]
  PHZ_t0026: tRNA-Val [K14237]
  PHZ_t0028: tRNA-Val [K14237]
  PHZ_t0039: tRNA-Val [K14237]
